Organism: Kinneretia DAIF2, genome GCF_015624425.1 (Betaproteobacteria); 7 of 9 orthologous groups of one pathway present.

- FolE, GTP cyclohydrolase I (COG0302; EC 3.5.4.16): G8A07_RS25285 (WP_195794664.1, 237 aa)
- NIF3, GTP cyclohydrolase II (COG0327; EC 3.5.4.16): G8A07_RS21455 (WP_195793986.1, 250 aa)
- FolB, Dihydroneopterin aldolase (COG1539; EC 4.1.2.25): G8A07_RS26470 (WP_195794885.1, 123 aa), G8A07_RS27975 (WP_249937383.1, 122 aa)
- FolK, 7,8-dihydro-6-hydroxymethylpterin-pyrophosphokinase (COG0801; EC 2.7.6.3): G8A07_RS17620 (WP_195793313.1, 166 aa)
- FolP, Dihydropteroate synthase (COG0294; EC 2.5.1.15): G8A07_RS17010 (WP_195793207.1, 283 aa)
- FolC, Folylpolyglutamate synthase/Dihydrofolate synthase (COG0285; EC 6.3.2.12;EC 6.3.2.17): G8A07_RS13215 (WP_195797428.1, 444 aa)
- FolA, Dihydrofolate reductase (COG0262; EC 1.5.1.3): G8A07_RS02285 (WP_195795518.1, 184 aa), G8A07_RS13795 (WP_195792630.1, 197 aa), G8A07_RS13915 (WP_195797769.1, 170 aa), G8A07_RS23880 (WP_195794414.1, 190 aa), G8A07_RS24395 (WP_195794507.1, 185 aa)
Not found in this genome: FolE2 (COG1469), PhoA (COG1785)

Pathway or system: Folate biosynthesis.
